Protein translocation > chloroplast > thylakoid membrane SRP insertion system > SRP43-SRP54 transit complex > component cpSRP54
Pisum sativum, MapMan bin assignment (PLAZA 5.0)

Identifier: 23.1.7.3.2
Parent bin: Protein translocation > chloroplast > thylakoid membrane SRP insertion system > SRP43-SRP54 transit complex

Genes assigned to this bin (1):
- Psat3g032320
